Glyoxylate cycle in Nonomuraea endophytica

Class: Carbohydrate metabolism. Proteins placed by automatic annotation (unreviewed entries).

Sub-pathway: (S)-malate from isocitrate
Step 2 of 2: malate synthase (EC 2.3.3.9). Genes: HNR40_005781 (A0A7W8A689)
  glyoxylate + acetyl-CoA + H2O = (S)-malate + CoA + H(+) [RHEA:18181]
